Propanoate metabolism in Penicillium rubens
Subsystem of Prubens (Penicillium-GEMs), a genome-scale metabolic model of Penicillium rubens. It holds 3 reactions and 2 genes.
The model file names no subsystems; reactions are grouped by the subsystem or pathway that their identifiers have in BiGG, VMH, KEGG or MetaCyc, so a group may be only a fragment of its pathway.

1. no name _4.1.99.4-RXN
   1-aminocyclopropane-1-carboxylate + H2O -> 2-oxobutanoate + ammonium  (CCO-CYTOSOL)
   Genes: PCH_Pc22g25060

2. no name METHGLYSYN-ENZRXN
   glycerone phosphate -> methylglyoxal + phosphate  (CCO-CYTOSOL)

3. no name ENZRXN-19955
   H+ + (S)-methylmalonyl-CoA <-> CO2 + propanoyl-CoA  (CCO-CYTOSOL)
   Genes: N7525_004860 [PCH_Pc22g15170]

Genes: PCH_Pc22g25060, N7525_004860